One subsystem of EMBL GEMs Leptospira biflexa serovar Patoc strain Patoc 1 Paris, a genome-scale metabolic model of Leptospira biflexa serovar Patoc strain Patoc 1 Paris: 24 reactions and 15 genes.
The model file names no subsystems; reactions are grouped by the subsystem or pathway that their identifiers have in BiGG, VMH, KEGG or MetaCyc, so a group may be only a fragment of its pathway.

reaction | equation | compartment | EC | gene rule | PMID
Acetaldehyde reversible transport | Acetaldehyde [extracellular space] ⇌ Acetaldehyde [cytosol] | several | - | none (spontaneous) | -
Lysine/Cadaverine antiporter | 1,5-Diaminopentane [cytosol] + H+ [extracellular space] + L-Lysine [extracellular space] → H+ [cytosol] + L-Lysine [cytosol] + 1,5-Diaminopentane [extracellular space] | several | - | - | -
Choline transport via proton symport | Choline [extracellular space] + H+ [extracellular space] ⇌ Choline [cytosol] + H+ [cytosol] | several | - | WP_012388868.1 | -
CO2 transporter via diffusion | CO2 [extracellular space] ⇌ CO2 [cytosol] | several | - | none (spontaneous) | -
Glyceraldehyde facilitated diffusion | D-Glyceraldehyde [extracellular space] ⇌ D-Glyceraldehyde [cytosol] | several | - | WP_012387177.1 | -
Glycerol transport via channel | Glycerol [cytosol] ⇌ Glycerol [extracellular space] | several | - | WP_012387177.1 | -
H2O transport via diffusion | H2O [extracellular space] ⇌ H2O [cytosol] | several | - | none (spontaneous) | -
H2St | Hydrogen sulfide [extracellular space] ⇌ Hydrogen sulfide [cytosol] | several | - | none (spontaneous) | -
Potassium reversible transport  via proton symport | H+ [extracellular space] + Potassium [extracellular space] → H+ [cytosol] + Potassium [cytosol] | several | - | WP_012387185.1 or WP_012387233.1 or (WP_012387185.1 and WP_012387186.1) | -
Lactose transport via proton symport | H+ [extracellular space] + Lactose [extracellular space] ⇌ H+ [cytosol] + Lactose [cytosol] | several | - | - | -
Sodium proton antiporter  HNA is 11 | Sodium [cytosol] + H+ [extracellular space] → H+ [cytosol] + Sodium [extracellular space] | several | - | WP_012387458.1 or WP_012387479.1 or WP_012387912.1 | -
Ammonia reversible transport | Ammonium [extracellular space] ⇌ Ammonium [cytosol] | several | - | WP_012387810.1 or WP_012388751.1 (can also be spontaneous) | -
NMN permease | NMN [extracellular space] → NMN [cytosol] | several | - | WP_012476856.1 | -
NO transport (diffusion) | Nitric oxide [extracellular space] ⇌ Nitric oxide [cytosol] | several | - | - | -
O2 transport  diffusion | O2 [extracellular space] ⇌ O2 [cytosol] | several | - | none (spontaneous) | -
Phosphate reversible transport via symport | H+ [extracellular space] + Phosphate [extracellular space] ⇌ H+ [cytosol] + Phosphate [cytosol] | several | - | WP_012476079.1 | -
L proline reversible transport via proton symport | H+ [extracellular space] + L-Proline [extracellular space] ⇌ H+ [cytosol] + L-Proline [cytosol] | several | - | WP_012387275.1 | -
Na+/Proline-L symporter | Sodium [extracellular space] + L-Proline [extracellular space] → Sodium [cytosol] + L-Proline [cytosol] | several | - | WP_012387275.1 or WP_012388110.1 | -
Putrescine/ornithine antiporter | Ornithine [cytosol] + Putrescine [extracellular space] ⇌ Putrescine [cytosol] + Ornithine [extracellular space] | several | - | WP_012387480.1 | -
Pyridoxine transport via diffusion | Pyridoxine [extracellular space] ⇌ Pyridoxine [cytosol] | several | - | - | -
Spermidine transport out via proton antiport | Spermidine [cytosol] + H+ [extracellular space] → H+ [cytosol] + Spermidine [extracellular space] | several | - | - | -
Thiamine transport in via proton symport | H+ [extracellular space] + Thiamin [extracellular space] → H+ [cytosol] + Thiamin [cytosol] | several | - | - | -
Urea transport via facilitate diffusion | Urea [extracellular space] ⇌ Urea [cytosol] | several | - | WP_012387177.1 | -
Xanthosine transport in via proton symport | H+ [extracellular space] + Xanthosine [extracellular space] ⇌ H+ [cytosol] + Xanthosine [cytosol] | several | - | - | -

Genes: WP_012388868.1, WP_012387177.1, WP_012387185.1, WP_012387233.1, WP_012387186.1, WP_012387458.1, WP_012387479.1, WP_012387912.1, WP_012387810.1, WP_012388751.1, WP_012476856.1, WP_012476079.1, WP_012387275.1, WP_012388110.1, WP_012387480.1

Subsystem: Transport, extracellular